Glyoxylate and dicarboxylate metabolism in Planomicrobium glaciei CGMCC 1 6846
Subsystem of EMBL GEMs Planomicrobium glaciei CGMCC 1 6846, a genome-scale metabolic model of Planomicrobium glaciei CGMCC 1 6846. It holds 3 reactions and 5 genes.
The model file names no subsystems; reactions are grouped by the subsystem or pathway that their identifiers have in BiGG, VMH, KEGG or MetaCyc, so a group may be only a fragment of its pathway.

reaction | equation | compartment | EC | gene rule | PMID
GLXO1: Glyoxylate oxidase | Glyoxylate + H2O + NAD+ -> 2 H+ + NADH + Oxalate | cytosol | - | WP_036802080.1 or WP_036802622.1 or WP_074508765.1 | -
GLYO1: Glycine oxidase | Glycine + H2O + O2 -> Glyoxylate + Hydrogen peroxide + Ammonium | cytosol | 1.4.3.19, 1.4.3.3 | WP_074509331.1 | -
SPT_syn: Serine-glyoxilate aminotransferase | Glyoxylate + L-Serine <-> Glycine + Hydroxypyruvate | cytosol | 2.6.1.45 | WP_074508704.1 | -